Salicylic acid signaling

Organism: Cannabis sativa
Source: Plant Reactome R-CSC-6788019

Inferred computationally, by protein orthology, from the curated rice pathway; names of forms and residue numbers follow that pathway's proteins.

Parent pathway: Hormone signaling, transport, and metabolism

Steps (the source gives no order; links and order are inferred where one step's product is used by another):

Step 1: Formation of EDS1/PAD4 complex
Reaction: LOC115715124 + evm.TU.03.1683 -> EDS1/PAD4 complex
Compartment: cytosol
Activators (+): ST
Where:
  EDS1/PAD4 complex = complex of LOC115715124, evm.TU.03.1683
  ST = salicylate
Next: step 2

Step 2: Nuclear uptake of EDs1/PAD4 complex
Reaction: EDS1/PAD4 complex [cytosol] -> EDS1/PAD4 complex [nucleoplasm]

Step 3: SSN2 binds TGA/activated NPR1
Reaction: novel_gene_145_5bda875f + TGA/activated NPR1 -> TGA/NPR1/SSN2 complex
Compartment: nucleoplasm
Where:
  TGA/activated NPR1 = complex of activated NPR1/NH1, TGA2/4 like
  activated NPR1/NH1 = complex of Ghost homologue of OsNH1/NPR1 like (OS01G0194300), Cu2+, salicylate
  TGA2/4 like = any of Homologues of OS03G0318600, evm.TU.06.47
  Homologues of OS03G0318600 = any of LOC115699157, LOC115707074
  TGA/NPR1/SSN2 complex = complex of TGA/activated NPR1, novel_gene_145_5bda875f

Step 4: Transcription of WRKY42
Outputs: LOC115725339
Compartment: nucleoplasm

Step 5: Cu2+ Salicylic acid activate NPR3/NPR4
Reaction: evm.TU.09.938 + Cu2+ + ST -> activated NPR3/NPR4
Compartment: cytosol
Where:
  activated NPR3/NPR4 = complex of Cu2+, ST, evm.TU.09.938

Step 6: SA binds and activates OsMPK6
Reaction: ST + Homologues of MPK6(Os10g0533600) -> activated MPK6
Compartment: cytosol
Where:
  Homologues of MPK6(Os10g0533600) = any of evm.TU.05.1124, evm.TU.05.648
  activated MPK6 = complex of ST, Homologues of MPK6(Os10g0533600)

Step 7: Homologous recombination DNA repair (BRCA2A like)
Reaction: LOC115698258 + DNA breakage -> Homologous recombination/ DNA repair
Compartment: nucleoplasm

Step 8: Homologous recombiantion DNA repair (RAD51)
Reaction: Homologues of RAD51 (Os12g0497300) + DNA breakage -> Homologous recombination/ DNA repair
Compartment: nucleoplasm
Activators (+): salicylate
Where:
  Homologues of RAD51 (Os12g0497300) = any of evm.TU.02.1751

Participating genes (12): LOC115698258, LOC115699157, LOC115707074, LOC115715124, LOC115725339, evm.TU.02.1751, evm.TU.03.1683, evm.TU.05.1124, evm.TU.05.648, evm.TU.06.47, evm.TU.09.938, novel_gene_145_5bda875f